Clusters of the STRING functional association network
Organism: Calidris pugnax

Neurotransmitter loading into synaptic vesicle: SLC17A8 (Solute carrier family 17 member 8); SLC17A6 (Solute carrier family 17 member 6); SLC18A1 (Solute carrier family 18 member A1); SLC32A1 (Solute carrier family 32 member 1); SLC18A2 (Solute carrier family 18 member A2)
FYVE-type zinc finger, and Myosin V binding: RPH3A (Rabphilin 3A); MLPH (Melanophilin); SYTL4 (Synaptotagmin like 4); SYTL2 (Synaptotagmin like 2); MYO5B (Myosin VB); RAB27B (RAB27B, member RAS oncogene family); MADD (MAP kinase activating death domain); RAB3A (RAB3A, member RAS oncogene family); RAB27A (RAB27A, member RAS oncogene family); SYTL5 (Synaptotagmin like 5)
Myosin V binding, and Regulation of plasma membrane organization: SYTL4 (Synaptotagmin like 4); MADD (MAP kinase activating death domain); RAB3A (RAB3A, member RAS oncogene family); RAB27A (RAB27A, member RAS oncogene family); SYTL5 (Synaptotagmin like 5)
Receptor-type tyrosine-protein phosphatases, and Transmembrane receptor protein phosphatase activity: PPFIA2 (PTPRF interacting protein alpha 2); REP15 (RAB15 effector protein); PPFIBP1 (PPFIA binding protein 1); PTPRT (Protein tyrosine phosphatase receptor type T); PPFIBP2 (PPFIA binding protein 2); PPFIA4 (PTPRF interacting protein alpha 4); ENSCPUP00000026183 (annotation not available); LOC106899501 (Liprin-alpha-3-like)
RAGE receptor binding, and Sodium channel regulator activity: FGF14 (Fibroblast growth factor 14); C2CD4C (C2 calcium dependent domain containing 4C); SYT13 (Synaptotagmin 13); FGF12 (Fibroblast growth factor 12); S100A13 (S100 calcium binding protein A13); ENSCPUP00000027090 (annotation not available)
Ferlin C-terminus, and Synthesis of UDP-N-acetyl-glucosamine: SYPL2 (Synaptophysin like 2); FER1L6 (Fer-1 like family member 6); NPL (N-acetylneuraminate pyruvate lyase); LOC106893651 (Uncharacterized LOC106893651); OTOF (Otoferlin); SYNPR (Synaptoporin)
Stress fiber assembly, and Neurexin family protein binding: ENSCPUP00000002865 (annotation not available); PHACTR1 (Phosphatase and actin regulator 1); CCDC60 (Coiled-coil domain containing 60); DLEU7 (Deleted in lymphocytic leukemia 7); SYTL1 (Synaptotagmin like 1)
5 nucleotidase family, and Dapper: LRATD1 (LRAT domain containing 1); NT5DC2 (5'-nucleotidase domain containing 2); SMIM4 (Small integral membrane protein 4); NT5DC3 (5'-nucleotidase domain containing 3); DACT2 (Dishevelled binding antagonist of beta catenin 2)
Mixed, incl. SPRY domain, and Ubiquitin-binding domain: ENSCPUP00000000445 (annotation not available); ENSCPUP00000002150 (annotation not available); ENSCPUP00000002151 (annotation not available); ARPP21 (cAMP regulated phosphoprotein 21); UPK3A (Uroplakin 3A); AKAP8 (A-kinase anchoring protein 8); LOC106889097 (Opsin-5-like); TAPBPL (TAP binding protein like); LOC106894089 (Class I histocompatibility antigen, F10 alpha chain-like); ENSCPUP00000009245 (annotation not available); ENSCPUP00000009248 (annotation not available); ENSCPUP00000009319 (annotation not available); ENSCPUP00000010141 (annotation not available); ENSCPUP00000010142 (annotation not available); ENSCPUP00000010147 (annotation not available); MID1 (Midline 1); KIAA0930 (KIAA0930 ortholog); ENSCPUP00000010405 (annotation not available); ENSCPUP00000010907 (annotation not available); ENSCPUP00000010908 (annotation not available); UBTD2 (Ubiquitin domain containing 2); ENSCPUP00000011083 (annotation not available); N4BP3 (NEDD4 binding protein 3); ENSCPUP00000011766 (annotation not available); ENSCPUP00000011787 (annotation not available); UBTD1 (Ubiquitin domain containing 1); LOC106887745 (Lysophosphatidic acid receptor 6-like); LOC106892184 (Myelin-oligodendrocyte glycoprotein-like); ENSCPUP00000015234 (annotation not available); ENSCPUP00000015607 (annotation not available); ENSCPUP00000018964 (annotation not available); ENSCPUP00000027015 (annotation not available); OR52R1 (Olfactory receptor 52R1-like); ENSCPUP00000027561 (annotation not available); ENSCPUP00000029459 (annotation not available)
Mixed, incl. Ubiquitin-binding domain, and Immunoglobulin V-set domain: ENSCPUP00000000445 (annotation not available); ENSCPUP00000002150 (annotation not available); ENSCPUP00000002151 (annotation not available); TAPBPL (TAP binding protein like); LOC106894089 (Class I histocompatibility antigen, F10 alpha chain-like); ENSCPUP00000009245 (annotation not available); ENSCPUP00000010147 (annotation not available); MID1 (Midline 1); ENSCPUP00000010907 (annotation not available); UBTD2 (Ubiquitin domain containing 2); ENSCPUP00000011083 (annotation not available); ENSCPUP00000011766 (annotation not available); ENSCPUP00000011787 (annotation not available); UBTD1 (Ubiquitin domain containing 1); LOC106892184 (Myelin-oligodendrocyte glycoprotein-like); ENSCPUP00000018964 (annotation not available); OR52R1 (Olfactory receptor 52R1-like); ENSCPUP00000027561 (annotation not available)
Mixed, incl. Antigen processing and presentation of peptide antigen via MHC class I, and Olfactory receptor: ENSCPUP00000000445 (annotation not available); TAPBPL (TAP binding protein like); LOC106894089 (Class I histocompatibility antigen, F10 alpha chain-like); ENSCPUP00000009245 (annotation not available); ENSCPUP00000010147 (annotation not available); ENSCPUP00000010907 (annotation not available); ENSCPUP00000011083 (annotation not available); LOC106892184 (Myelin-oligodendrocyte glycoprotein-like); ENSCPUP00000018964 (annotation not available); OR52R1 (Olfactory receptor 52R1-like); ENSCPUP00000027561 (annotation not available)
Mixed, incl. MHC class I protein complex assembly, and MHC class I protein complex: ENSCPUP00000000445 (annotation not available); TAPBPL (TAP binding protein like); LOC106894089 (Class I histocompatibility antigen, F10 alpha chain-like); ENSCPUP00000010907 (annotation not available); ENSCPUP00000011083 (annotation not available); ENSCPUP00000018964 (annotation not available)
Mixed, incl. Ubiquitin-binding domain, and Opioid growth factor receptor activity: ENSCPUP00000002150 (annotation not available); ENSCPUP00000002151 (annotation not available); MID1 (Midline 1); UBTD2 (Ubiquitin domain containing 2); ENSCPUP00000011766 (annotation not available); ENSCPUP00000011787 (annotation not available); UBTD1 (Ubiquitin domain containing 1)
Mixed, incl. SPRY domain, and Uncharacterised conserved protein (DUF2371): UPK3A (Uroplakin 3A); AKAP8 (A-kinase anchoring protein 8); LOC106889097 (Opsin-5-like); ENSCPUP00000009248 (annotation not available); ENSCPUP00000009319 (annotation not available); ENSCPUP00000010141 (annotation not available); ENSCPUP00000010142 (annotation not available); ENSCPUP00000010405 (annotation not available); N4BP3 (NEDD4 binding protein 3); LOC106887745 (Lysophosphatidic acid receptor 6-like); ENSCPUP00000015234 (annotation not available); ENSCPUP00000015607 (annotation not available); ENSCPUP00000027015 (annotation not available); ENSCPUP00000029459 (annotation not available)
Mixed, incl. Cellular response to prostaglandin E stimulus, and Urea transport: UPK3A (Uroplakin 3A); AKAP8 (A-kinase anchoring protein 8); ENSCPUP00000009248 (annotation not available); ENSCPUP00000010141 (annotation not available); ENSCPUP00000010405 (annotation not available); ENSCPUP00000015234 (annotation not available)
Mixed, incl. Metallocarboxypeptidase activity, and Tubulin-tyrosine ligase family: SUCO (SUN domain containing ossification factor); TTLL5 (Tubulin tyrosine ligase like 5); TTLL4 (Tubulin tyrosine ligase like 4); KCNT2 (Potassium sodium-activated channel subfamily T member 2); TTLL12 (Tubulin tyrosine ligase like 12); TTLL1 (Tubulin tyrosine ligase like 1); TTLL7 (Tubulin tyrosine ligase like 7); CPXM1 (Carboxypeptidase X, M14 family member 1); TTL (Tubulin tyrosine ligase); FAM120A (Family with sequence similarity 120A); PBDC1 (Polysaccharide biosynthesis domain containing 1); CPM (Carboxypeptidase M); LOC106889918 (Carboxypeptidase A1-like); CPA2 (Carboxypeptidase A2-like); CPE (Carboxypeptidase E); FAM174C (Family with sequence similarity 174 member C); SBNO2 (Strawberry notch homolog 2); TPGS1 (Tubulin polyglutamylase complex subunit 1); CPO (Carboxypeptidase O); ENSCPUP00000011831 (annotation not available); ENSCPUP00000011837 (annotation not available); CPN1 (Carboxypeptidase N subunit 1); CPA6 (Carboxypeptidase A6); DRC7 (Dynein regulatory complex subunit 7); AEBP1 (AE binding protein 1); CZIB (CXXC motif containing zinc binding protein); ENSCPUP00000017162 (annotation not available); BEND5 (BEN domain containing 5); AGBL4 (ATP/GTP binding protein like 4); TTLL2 (Tubulin tyrosine ligase like 2); NICN1 (Nicolin 1); TTLL10 (Tubulin tyrosine ligase like 10); CPB2 (Carboxypeptidase B2); C11orf49 (Chromosome unknown open reading frame, human C11orf49); AGTPBP1 (ATP/GTP binding protein 1); LRRC49 (Leucine rich repeat containing 49); C2orf76 (Chromosome unknown open reading frame, human C2orf76); LRRCC1 (Leucine rich repeat and coiled-coil centrosomal protein 1); TTLL11 (Tubulin tyrosine ligase like 11); RARRES1 (Ovocalyxin-32-like); LXN (Latexin); ARMC9 (Armadillo repeat containing 9); IQCG (IQ motif containing G); ENSCPUP00000025434 (annotation not available); CPB1 (Carboxypeptidase B-like); TPGS2 (Tubulin polyglutamylase complex subunit 2); AGBL5 (ATP/GTP binding protein like 5); KIAA1841 (KIAA1841 ortholog); ENSCPUP00000027388 (annotation not available); TAPT1 (Transmembrane anterior posterior transformation 1); TBC1D19 (TBC1 domain family member 19); ENSCPUP00000029018 (annotation not available); ENSCPUP00000029019 (annotation not available); ENSCPUP00000029603 (annotation not available)
Metallocarboxypeptidase activity, and Tubulin-tyrosine ligase family: TTLL5 (Tubulin tyrosine ligase like 5); TTLL4 (Tubulin tyrosine ligase like 4); KCNT2 (Potassium sodium-activated channel subfamily T member 2); TTLL12 (Tubulin tyrosine ligase like 12); TTLL7 (Tubulin tyrosine ligase like 7); CPXM1 (Carboxypeptidase X, M14 family member 1); PBDC1 (Polysaccharide biosynthesis domain containing 1); CPM (Carboxypeptidase M); LOC106889918 (Carboxypeptidase A1-like); CPA2 (Carboxypeptidase A2-like); CPE (Carboxypeptidase E); CPO (Carboxypeptidase O); ENSCPUP00000011831 (annotation not available); ENSCPUP00000011837 (annotation not available); CPN1 (Carboxypeptidase N subunit 1); CPA6 (Carboxypeptidase A6); AEBP1 (AE binding protein 1); CZIB (CXXC motif containing zinc binding protein); ENSCPUP00000017162 (annotation not available); BEND5 (BEN domain containing 5); AGBL4 (ATP/GTP binding protein like 4); CPB2 (Carboxypeptidase B2); AGTPBP1 (ATP/GTP binding protein 1); C2orf76 (Chromosome unknown open reading frame, human C2orf76); TTLL11 (Tubulin tyrosine ligase like 11); RARRES1 (Ovocalyxin-32-like); LXN (Latexin); IQCG (IQ motif containing G); ENSCPUP00000025434 (annotation not available); CPB1 (Carboxypeptidase B-like); AGBL5 (ATP/GTP binding protein like 5); ENSCPUP00000027388 (annotation not available); ENSCPUP00000029018 (annotation not available); ENSCPUP00000029019 (annotation not available)
Protein deglutamylation, and Tubulin-tyrosine ligase family: TTLL5 (Tubulin tyrosine ligase like 5); TTLL4 (Tubulin tyrosine ligase like 4); KCNT2 (Potassium sodium-activated channel subfamily T member 2); TTLL12 (Tubulin tyrosine ligase like 12); TTLL7 (Tubulin tyrosine ligase like 7); PBDC1 (Polysaccharide biosynthesis domain containing 1); ENSCPUP00000011831 (annotation not available); ENSCPUP00000011837 (annotation not available); CZIB (CXXC motif containing zinc binding protein); ENSCPUP00000017162 (annotation not available); BEND5 (BEN domain containing 5); AGBL4 (ATP/GTP binding protein like 4); AGTPBP1 (ATP/GTP binding protein 1); C2orf76 (Chromosome unknown open reading frame, human C2orf76); TTLL11 (Tubulin tyrosine ligase like 11); RARRES1 (Ovocalyxin-32-like); IQCG (IQ motif containing G); AGBL5 (ATP/GTP binding protein like 5)
Protein deglutamylation, and Protein-glutamic acid ligase activity: TTLL5 (Tubulin tyrosine ligase like 5); TTLL4 (Tubulin tyrosine ligase like 4); ENSCPUP00000011831 (annotation not available); ENSCPUP00000011837 (annotation not available); ENSCPUP00000017162 (annotation not available); BEND5 (BEN domain containing 5); AGBL4 (ATP/GTP binding protein like 4); AGTPBP1 (ATP/GTP binding protein 1); TTLL11 (Tubulin tyrosine ligase like 11); RARRES1 (Ovocalyxin-32-like); IQCG (IQ motif containing G); AGBL5 (ATP/GTP binding protein like 5)
Protein-glutamic acid ligase activity, and C-terminal protein deglutamylation: TTLL5 (Tubulin tyrosine ligase like 5); TTLL4 (Tubulin tyrosine ligase like 4); AGTPBP1 (ATP/GTP binding protein 1); TTLL11 (Tubulin tyrosine ligase like 11); IQCG (IQ motif containing G); AGBL5 (ATP/GTP binding protein like 5)
Microfilament motor activity, and Reelin signalling pathway: ENSCPUP00000000326 (annotation not available); LOC106899547 (Scale keratin-like); ENSCPUP00000000364 (annotation not available); ENSCPUP00000001363 (annotation not available); LOC106900101 (Scale keratin-like); LOC106900138 (Scale keratin-like); MYO1C (Myosin IC); MYO1D (Myosin ID); MYO1A (Myosin IA); MYO3B (Myosin IIIB); ENSCPUP00000007565 (annotation not available); ENSCPUP00000007745 (annotation not available); ENSCPUP00000007753 (annotation not available); ENSCPUP00000007760 (annotation not available); DAB2 (DAB adaptor protein 2); LOC106896970 (Scale keratin-like); LOC106899870 (Scale keratin-like); ENSCPUP00000013190 (annotation not available); ENSCPUP00000013936 (annotation not available); MYO3A (Myosin IIIA); CD2AP (CD2 associated protein); ENSCPUP00000015223 (annotation not available); MYO1B (Myosin IB); SH3KBP1 (SH3 domain containing kinase binding protein 1); PLEKHH3 (Pleckstrin homology, MyTH4 and FERM domain containing H3); MYO1E (Myosin IE); LOC106899338 (calmodulin-A); MYO6 (Myosin VI); LOC106894879 (Unconventional myosin-VIIa-like); MYO18B (Myosin XVIIIB); MYO1G (Myosin IG)
Zn_pept, and Latexin: CPM (Carboxypeptidase M); LOC106889918 (Carboxypeptidase A1-like); CPA2 (Carboxypeptidase A2-like); CPE (Carboxypeptidase E); CPO (Carboxypeptidase O); CPN1 (Carboxypeptidase N subunit 1); CPA6 (Carboxypeptidase A6); CPB2 (Carboxypeptidase B2); LXN (Latexin); ENSCPUP00000025434 (annotation not available); CPB1 (Carboxypeptidase B-like); ENSCPUP00000027388 (annotation not available); ENSCPUP00000029018 (annotation not available); ENSCPUP00000029019 (annotation not available)
Carboxypeptidase activation peptide, and Bradykinin catabolic process: CPE (Carboxypeptidase E); CPN1 (Carboxypeptidase N subunit 1); CPA6 (Carboxypeptidase A6); CPB2 (Carboxypeptidase B2); ENSCPUP00000025434 (annotation not available); CPB1 (Carboxypeptidase B-like)
Mixed, incl. Unconventional myosin tail, actin- and lipid-binding, and Reelin signalling pathway: LOC106900101 (Scale keratin-like); LOC106900138 (Scale keratin-like); MYO1C (Myosin IC); MYO1A (Myosin IA); MYO3B (Myosin IIIB); DAB2 (DAB adaptor protein 2); ENSCPUP00000013936 (annotation not available); MYO3A (Myosin IIIA); CD2AP (CD2 associated protein); MYO1B (Myosin IB); SH3KBP1 (SH3 domain containing kinase binding protein 1); MYO1E (Myosin IE); LOC106899338 (calmodulin-A); MYO6 (Myosin VI); LOC106894879 (Unconventional myosin-VIIa-like); MYO18B (Myosin XVIIIB)
Carboxypeptidase activation peptide, and Latexin: LOC106889918 (Carboxypeptidase A1-like); CPA2 (Carboxypeptidase A2-like); CPO (Carboxypeptidase O); LXN (Latexin); ENSCPUP00000027388 (annotation not available)
Mixed, incl. Tubulin-tyrosine ligase family, and Protein polyglutamylation: TTLL1 (Tubulin tyrosine ligase like 1); TTL (Tubulin tyrosine ligase); FAM174C (Family with sequence similarity 174 member C); SBNO2 (Strawberry notch homolog 2); TPGS1 (Tubulin polyglutamylase complex subunit 1); DRC7 (Dynein regulatory complex subunit 7); NICN1 (Nicolin 1); TTLL10 (Tubulin tyrosine ligase like 10); C11orf49 (Chromosome unknown open reading frame, human C11orf49); LRRC49 (Leucine rich repeat containing 49); LRRCC1 (Leucine rich repeat and coiled-coil centrosomal protein 1); ARMC9 (Armadillo repeat containing 9); TPGS2 (Tubulin polyglutamylase complex subunit 2); KIAA1841 (KIAA1841 ortholog); TBC1D19 (TBC1 domain family member 19); ENSCPUP00000029603 (annotation not available)
Mixed, incl. Tubulin-tyrosine ligase family, and SMI1 / KNR4 family: TTLL1 (Tubulin tyrosine ligase like 1); TTL (Tubulin tyrosine ligase); TPGS1 (Tubulin polyglutamylase complex subunit 1); NICN1 (Nicolin 1); C11orf49 (Chromosome unknown open reading frame, human C11orf49); LRRC49 (Leucine rich repeat containing 49); TPGS2 (Tubulin polyglutamylase complex subunit 2); KIAA1841 (KIAA1841 ortholog); TBC1D19 (TBC1 domain family member 19); ENSCPUP00000029603 (annotation not available)
Protein polyglutamylation, and Protein serine/threonine phosphatase inhibitor activity: TTLL1 (Tubulin tyrosine ligase like 1); TPGS1 (Tubulin polyglutamylase complex subunit 1); NICN1 (Nicolin 1); LRRC49 (Leucine rich repeat containing 49); TPGS2 (Tubulin polyglutamylase complex subunit 2)
Mixed, incl. Unconventional myosin tail, actin- and lipid-binding, and Cochlea morphogenesis: LOC106900101 (Scale keratin-like); MYO1C (Myosin IC); MYO1A (Myosin IA); MYO3B (Myosin IIIB); ENSCPUP00000013936 (annotation not available); MYO3A (Myosin IIIA); CD2AP (CD2 associated protein); MYO1B (Myosin IB); MYO1E (Myosin IE); LOC106899338 (calmodulin-A); MYO18B (Myosin XVIIIB)
Unconventional myosin tail, actin- and lipid-binding, and Cochlea morphogenesis: MYO1C (Myosin IC); MYO1A (Myosin IA); MYO3B (Myosin IIIB); MYO1E (Myosin IE); LOC106899338 (calmodulin-A); MYO18B (Myosin XVIIIB)
Mixed, incl. The BRICHOS domain is about 100 amino acids long. It is found in a variety of proteins implicated in dementia, respiratory distress and cancer. Its exact function is unknown, and Mannan binding: ENSCPUP00000000931 (annotation not available); CDX1 (Caudal type homeobox 1); GKN2 (Gastrokine 2); GKN2-2 (Gastrokine 2); GKN1 (Gastrokine 1); GPR15 (G protein-coupled receptor 15); TFF2 (Trefoil factor 1-like); ENSCPUP00000018564 (annotation not available); ENSCPUP00000024665 (annotation not available); GLIS2 (GLIS family zinc finger 2)
The BRICHOS domain is about 100 amino acids long. It is found in a variety of proteins implicated in dementia, respiratory distress and cancer. Its exact function is unknown, and Positive regulation of cell division: GKN2 (Gastrokine 2); GKN2-2 (Gastrokine 2); GKN1 (Gastrokine 1); ENSCPUP00000018564 (annotation not available); ENSCPUP00000024665 (annotation not available)
Mixed, incl. Calcium homeostasis modulator, and Ribosome-associated ubiquitin-dependent protein catabolic process: ENSCPUP00000000703 (annotation not available); ENSCPUP00000000729 (annotation not available); CALHM2 (Calcium homeostasis modulator family member 2); EAPP (E2F associated phosphoprotein); FBXO48 (F-box protein 48); CNRIP1 (Cannabinoid receptor interacting protein 1); TRIP4 (Thyroid hormone receptor interactor 4); ASCC2 (Activating signal cointegrator 1 complex subunit 2); TSSC4 (Tumor suppressing subtransferable candidate 4); FBXO47 (F-box protein 47); LINGO3 (Leucine rich repeat and Ig domain containing 3); WDR83 (WD repeat domain 83); GPATCH1 (G-patch domain containing 1); ENSCPUP00000012527 (annotation not available); CALHM4 (Calcium homeostasis modulator family member 4); CALHM5 (Calcium homeostasis modulator family member 5); CALHM6 (Calcium homeostasis modulator family member 6); DSE (Dermatan sulfate epimerase); NT5DC1 (5'-nucleotidase domain containing 1); KIAA1143 (KIAA1143 ortholog); AAR2 (AAR2 splicing factor); ASCC3 (Activating signal cointegrator 1 complex subunit 3); IGFBP7 (Insulin like growth factor binding protein 7); GCFC2 (GC-rich sequence DNA-binding factor 2); ZNF598 (Zinc finger protein 598); C21orf62 (Chromosome 21 open reading frame 62); PAXBP1 (PAX3 and PAX7 binding protein 1); RUBCNL (Rubicon like autophagy enhancer); ASCC1 (Activating signal cointegrator 1 complex subunit 1); ECD (Ecdysoneless cell cycle regulator); CCDC152 (Coiled-coil domain containing 152); LOC106890115 (Chromosome unknown open reading frame, human C1orf109); CCN2 (Cellular communication network factor 2); NCDN (Neurochondrin); LOC106894311 (Connective tissue growth factor-like)
Mixed, incl. Calcium homeostasis modulator, and Insulin growth factor-binding protein homologues: CALHM2 (Calcium homeostasis modulator family member 2); FBXO48 (F-box protein 48); CNRIP1 (Cannabinoid receptor interacting protein 1); FBXO47 (F-box protein 47); LINGO3 (Leucine rich repeat and Ig domain containing 3); ENSCPUP00000012527 (annotation not available); CALHM4 (Calcium homeostasis modulator family member 4); CALHM5 (Calcium homeostasis modulator family member 5); CALHM6 (Calcium homeostasis modulator family member 6); DSE (Dermatan sulfate epimerase); NT5DC1 (5'-nucleotidase domain containing 1); IGFBP7 (Insulin like growth factor binding protein 7); RUBCNL (Rubicon like autophagy enhancer); CCDC152 (Coiled-coil domain containing 152); LOC106890115 (Chromosome unknown open reading frame, human C1orf109); CCN2 (Cellular communication network factor 2); LOC106894311 (Connective tissue growth factor-like)
Mixed, incl. Calcium homeostasis modulator, and This is a family of cysteine-rich proteins. Many members also carry a pleckstrin-homology domain,SM00233.: CALHM2 (Calcium homeostasis modulator family member 2); FBXO48 (F-box protein 48); CNRIP1 (Cannabinoid receptor interacting protein 1); FBXO47 (F-box protein 47); LINGO3 (Leucine rich repeat and Ig domain containing 3); ENSCPUP00000012527 (annotation not available); CALHM4 (Calcium homeostasis modulator family member 4); CALHM5 (Calcium homeostasis modulator family member 5); CALHM6 (Calcium homeostasis modulator family member 6); RUBCNL (Rubicon like autophagy enhancer); LOC106890115 (Chromosome unknown open reading frame, human C1orf109)
Mixed, incl. Calcium homeostasis modulator, and This is a family of cysteine-rich proteins. Many members also carry a pleckstrin-homology domain,SM00233.: CALHM2 (Calcium homeostasis modulator family member 2); LINGO3 (Leucine rich repeat and Ig domain containing 3); ENSCPUP00000012527 (annotation not available); CALHM4 (Calcium homeostasis modulator family member 4); RUBCNL (Rubicon like autophagy enhancer); LOC106890115 (Chromosome unknown open reading frame, human C1orf109)
Mixed, incl. Ribosome-associated ubiquitin-dependent protein catabolic process, and AKAP7 25 RNA ligase-like domain: EAPP (E2F associated phosphoprotein); TRIP4 (Thyroid hormone receptor interactor 4); ASCC2 (Activating signal cointegrator 1 complex subunit 2); TSSC4 (Tumor suppressing subtransferable candidate 4); WDR83 (WD repeat domain 83); GPATCH1 (G-patch domain containing 1); KIAA1143 (KIAA1143 ortholog); AAR2 (AAR2 splicing factor); ASCC3 (Activating signal cointegrator 1 complex subunit 3); GCFC2 (GC-rich sequence DNA-binding factor 2); ZNF598 (Zinc finger protein 598); ASCC1 (Activating signal cointegrator 1 complex subunit 1); ECD (Ecdysoneless cell cycle regulator); NCDN (Neurochondrin)
Mixed, incl. Fibroblast proliferation, and Negative regulation of transcription elongation from RNA polymerase II promoter: EAPP (E2F associated phosphoprotein); TSSC4 (Tumor suppressing subtransferable candidate 4); AAR2 (AAR2 splicing factor); ECD (Ecdysoneless cell cycle regulator); NCDN (Neurochondrin)
Activating signal cointegrator 1 complex, and AKAP7 25 RNA ligase-like domain: TRIP4 (Thyroid hormone receptor interactor 4); ASCC2 (Activating signal cointegrator 1 complex subunit 2); ASCC3 (Activating signal cointegrator 1 complex subunit 3); ZNF598 (Zinc finger protein 598); ASCC1 (Activating signal cointegrator 1 complex subunit 1)
Mixed, incl. mRNA editing complex, and Oxidative demethylation: CCDC88C (Coiled-coil domain containing 88C); ALKBH8 (alkB homolog 8, tRNA methyltransferase); SAP30L (SAP30 like); ATXN1 (Ataxin 1); VIRMA (Vir like m6A methyltransferase associated); CREG2 (Cellular repressor of E1A stimulated genes 2); METTL5 (Methyltransferase like 5); BBX (BBX high mobility group box domain containing); CIR1 (Corepressor interacting with RBPJ, 1); ALKBH4 (alkB homolog 4, lysine demethylase); PCIF1 (PDX1 C-terminal inhibiting factor 1); METTL16 (Methyltransferase like 16); NKAPD1 (NKAP domain containing 1); METTL4 (Methyltransferase like 4); MTCH1 (Mitochondrial carrier 1); BCL2L15 (BCL2 like 15); RSBN1 (Round spermatid basic protein 1); PHTF1 (Putative homeodomain transcription factor 1); TMEM18 (Transmembrane protein 18); ENSCPUP00000013655 (annotation not available); ENSCPUP00000013656 (annotation not available); ALKBH5 (alkB homolog 5, RNA demethylase); ATXN1L (Ataxin 1 like); RBM15B (RNA binding motif protein 15B); METTL14 (Methyltransferase like 14); ZC3H13 (Zinc finger CCCH-type containing 13); WTAP (WT1 associated protein); CBLL1 (Cbl proto-oncogene like 1); HBP1 (HMG-box transcription factor 1); ENSCPUP00000020249 (annotation not available); FTO (FTO alpha-ketoglutarate dependent dioxygenase); RSBN1L (Round spermatid basic protein 1 like); SREK1IP1 (SREK1 interacting protein 1); SMIM15 (Small integral membrane protein 15); FRG1 (FSHD region gene 1); SPEN (Spen family transcriptional repressor); RP9 (RP9 pre-mRNA splicing factor); C1orf35 (Chromosome unknown open reading frame, human C1orf35); ALKBH1 (alkB homolog 1, histone H2A dioxygenase); ENSCPUP00000029426 (annotation not available); ENSCPUP00000029427 (annotation not available); PRR11 (Proline rich 11)
